Adenosylcobalamin biosynthesis in Chiayiivirga flava

Class: Cofactor biosynthesis. Proteins placed by automatic annotation (unreviewed entries).

Sub-pathway: adenosylcobalamin from cob(II)yrinate a,c-diamide
Step 2 of 7: corrinoid adenosyltransferase (EC 2.5.1.17). Genes: HNQ52_003029 (A0A7W8D9X1)
  2 cob(II)yrinate a,c diamide + reduced [electron-transfer flavoprotein] + 2 ATP = 2 adenosylcob(III)yrinate a,c-diamide + 2 triphosphate + oxidized [electron-transfer flavoprotein] + 3 H(+) [RHEA:11528]
  2 cob(II)alamin + reduced [electron-transfer flavoprotein] + 2 ATP = 2 adenosylcob(III)alamin + 2 triphosphate + oxidized [electron-transfer flavoprotein] + 3 H(+) [RHEA:28671]

Sub-pathway: precorrin-2 from uroporphyrinogen III
Step 1 of 1: uroporphyrinogen-III C-methyltransferase (EC 2.1.1.107); precorrin-2 dehydrogenase (EC 1.3.1.76); sirohydrochlorin ferrochelatase (EC 4.99.1.4). Genes: cysG (HNQ52_002298, A0A7W8G1D6)
  uroporphyrinogen III + 2 S-adenosyl-L-methionine = precorrin-2 + 2 S-adenosyl-L-homocysteine + H(+) [RHEA:32459]
  precorrin-2 + NAD(+) = sirohydrochlorin + NADH + 2 H(+) [RHEA:15613]
  siroheme + 2 H(+) = sirohydrochlorin + Fe(2+) [RHEA:24360]

Not placed at a step:
Other members. Genes: HNQ52_001689 (A0A7W8G1Z7)
